NAD(+) biosynthesis in Vespula germanica

Class: Cofactor biosynthesis. Proteins placed by automatic annotation (unreviewed entries).

Sub-pathway: nicotinate D-ribonucleotide from nicotinate
Step 1 of 1: nicotinate phosphoribosyltransferase (EC 6.3.4.21). Genes: HZH68_013123 (A0A834JGW3)
  5-phospho-alpha-D-ribose 1-diphosphate + nicotinate + ATP + H2O = nicotinate beta-D-ribonucleotide + ADP + phosphate + diphosphate [RHEA:36163]

Sub-pathway: deamido-NAD(+) from nicotinate D-ribonucleotide
Step 1 of 1: nicotinate-nucleotide adenylyltransferase (EC 2.7.7.18). Genes: HZH68_002777 (A0A834NMW1)
  nicotinate beta-D-ribonucleotide + ATP + H(+) = deamido-NAD(+) + diphosphate [RHEA:22860]

Sub-pathway: NAD(+) from deamido-NAD(+) (L-Gln route)
Step 1 of 1: NAD(+) synthase (glutamine-hydrolyzing) (EC 6.3.5.1). Genes: HZH68_005693 (A0A834NFR5)
  deamido-NAD(+) + L-glutamine + ATP + H2O = L-glutamate + AMP + diphosphate + NAD(+) + H(+) [RHEA:24384]

Sub-pathway: quinolinate from L-kynurenine
Step 1 of 3: kynurenine 3-monooxygenase (EC 1.14.13.9). Genes: HZH68_013913 (A0A834JBD9)
  L-kynurenine + NADPH + O2 + H(+) = 3-hydroxy-L-kynurenine + NADP(+) + H2O [RHEA:20545]
